# Phytohormone action > brassinosteroid

Organism: Populus trichocarpa
Source: MapMan bin assignment (PLAZA 5.0)

Phytohormone action > brassinosteroid > biosynthesis (13):
- LOC127904164 (steroid 5-alpha-reductase DET2-like)
- LOC18096744 (3-epi-6-deoxocathasterone 23-monooxygenase CYP90D1)
- LOC18098915 (steroid 5-alpha-reductase DET2)
- LOC18099286 (cholesterol 22-monohydroxylase CYP90B51)
- LOC18101214 (cholesterol 22-monohydroxylase CYP90B51)
- LOC18107339 (cytochrome P450 85A)
- LOC7465155 (3-epi-6-deoxocathasterone 23-monooxygenase CYP90D1)
- LOC7468141 (cytochrome P450 85A1)
- LOC7474440 (cytochrome P450 90A1)
- LOC7480593 (cytochrome P450 85A)
- LOC7487448 (steroid 5-alpha-reductase DET2)
- LOC7494485 (cytochrome P450 90A1)
- LOC7495513 (3-epi-6-deoxocathasterone 23-monooxygenase CYP90C1)

Phytohormone action > brassinosteroid > perception and signal transduction (46):
LOC127904407, LOC18094917, LOC18095445, LOC18095504, LOC18096942, LOC18099311, LOC18103183, LOC18103575, LOC18104501, LOC18104910, LOC18105008, LOC18109687, LOC7453898, LOC7455933, LOC7455956, LOC7456279, LOC7457126, LOC7461761, LOC7462644, LOC7462891, LOC7463388, LOC7464924, LOC7465860, LOC7466263, LOC7468028,
LOC7470190, LOC7470440, LOC7471449, LOC7471720, LOC7472291, LOC7472770, LOC7474956, LOC7475818, LOC7476330, LOC7477141, LOC7478010, LOC7478140, LOC7481452, LOC7481509, LOC7485633, LOC7485678, LOC7486331, LOC7486542, LOC7489326, LOC7496873, Potri.001G206700

Phytohormone action > brassinosteroid > conjugation and degradation (5):
Potri.010G138450, LOC7484685, LOC18102597, LOC7465435, Potri.010G138501

Identifier: 11.3
Parent bin: Phytohormone action
Child terms with annotated genes: Phytohormone action > brassinosteroid > biosynthesis (13); Phytohormone action > brassinosteroid > perception and signal transduction (46); Phytohormone action > brassinosteroid > conjugation and degradation (5)
